Organism: Utricularia gibba
Source: MapMan bin assignment (PLAZA 5.0)

Bifunctional dehydrogenase and cyclohydrolase (4):
unitig_0.g1005, unitig_0.g1276, unitig_0.g1277, unitig_22.g6623

Synthetase (1):
unitig_747.g21515

Reductase (1):
unitig_27.g25139

Cycloligase (1):
unitig_27.g25109

MapMan bin: Coenzyme metabolism > tetrahydrofolate metabolism > tetrahydrofolate (THF) interconversions
Identifier: 7.5.7
Parent bin: Coenzyme metabolism > tetrahydrofolate metabolism
Child terms with annotated genes: Coenzyme metabolism > tetrahydrofolate metabolism > tetrahydrofolate (THF) interconversions > bifunctional 5,10-methylene-THF dehydrogenase and 5,10-methenyl-THF cyclohydrolase (4); Coenzyme metabolism > tetrahydrofolate metabolism > tetrahydrofolate (THF) interconversions > 5,10-methenyl-THF synthetase (1); Coenzyme metabolism > tetrahydrofolate metabolism > tetrahydrofolate (THF) interconversions > 5,10-methylene-THF reductase (1); Coenzyme metabolism > tetrahydrofolate metabolism > tetrahydrofolate (THF) interconversions > 5-formyl-THF cycloligase (1)
